Pathway: Carbon fixation in photosynthetic organisms - Edaphobacter paludis
KEGG pathway epl00710
Organism: Edaphobacter paludis (Prokaryotes > Bacteria > Acidobacteriota > Edaphobacter)
The steps and any description are KEGG's general ones. This genome's genes are matched to them by orthology.
Only part of this genome's gene assignments is listed here.
Class: Metabolism > Energy metabolism

CAM (Crassulacean acid metabolism), dark (module M00168, complete in this genome):
Step 1: Phosphoenolpyruvate + CO2 => Oxaloacetate. Orthophosphate + Oxaloacetate <=> H2O + Phosphoenolpyruvate + CO2 (R00345, EC 4.1.1.31). Catalysed by phosphoenolpyruvate carboxylase: ppc (P4G45_15295).
Step 2: Oxaloacetate => (S)-Malate. (S)-Malate + NAD+ <=> Oxaloacetate + NADH + H+ (R00342, EC 1.1.1.37). Catalysed by malate dehydrogenase: mdh (P4G45_12135).

Further reactions:
* 3-Phospho-D-glyceroyl phosphate => D-Glyceraldehyde 3-phosphate. D-Glyceraldehyde 3-phosphate + Orthophosphate + NAD+ <=> 3-Phospho-D-glyceroyl phosphate + NADH + H+ (R01061, EC 1.2.1.12). Catalysed by glyceraldehyde 3-phosphate dehydrogenase (phosphorylating): gap (P4G45_09900).
* D-Glyceraldehyde 3-phosphate <=> Glycerone phosphate (R01015, EC 5.3.1.1). Catalysed by triosephosphate isomerase (TIM): tpiA (P4G45_09925).
* D-Fructose 6-phosphate + D-Glyceraldehyde 3-phosphate <=> D-Erythrose 4-phosphate + D-Xylulose 5-phosphate (R01067, EC 2.2.1.1). Catalysed by transketolase: tkt (P4G45_01805).
* Sedoheptulose 7-phosphate + D-Glyceraldehyde 3-phosphate <=> D-Ribose 5-phosphate + D-Xylulose 5-phosphate (R01641, EC 2.2.1.1). Catalysed by transketolase: tkt.
* D-Ribose 5-phosphate <=> D-Ribulose 5-phosphate (R01056, EC 5.3.1.6). Catalysed by ribose 5-phosphate isomerase B: rpiB (P4G45_01815).
* D-Xylulose 5-phosphate => D-Ribulose 5-phosphate. D-Ribulose 5-phosphate <=> D-Xylulose 5-phosphate (R01529, EC 5.1.3.1). Catalysed by ribulose-phosphate 3-epimerase: rpe (P4G45_15440).

Modules complete in this genome:
* CAM (Crassulacean acid metabolism), dark (M00168)
